# Terpenoid backbone biosynthesis - Nostoc flagelliforme
KEGG pathway nfl00900
Organism: Nostoc flagelliforme (Prokaryotes > Bacteria > Cyanobacteriota > Nostoc)
Derived from the reference map by orthology, which does not show that the pathway is active here.
Class: Metabolism > Metabolism of terpenoids and polyketides

Terpenoids, also known as isoprenoids, are a large class of natural products consisting of isoprene (C5) units. There are two biosynthetic pathways, the mevalonate pathway and the non-mevalonate pathway or the MEP/DOXP pathway, for the terpenoid building blocks: isopentenyl diphosphate (IPP) and dimethylallyl diphosphate (DMAPP). The action of prenyltransferases then generates higher-order building blocks: geranyl diphosphate (GPP), farsenyl diphosphate (FPP), and geranylgeranyl diphosphate (GGPP), which are the precursors of monoterpenoids (C10), sesquiterpenoids (C15), and diterpenoids (C20), respectively. Condensation of these building blocks gives rise to the precursors of sterols (C30) and carotenoids (C40). The MEP/DOXP pathway is absent in higher animals and fungi, but in green plants the MEP/DOXP and mevalonate pathways co-exist in separate cellular compartments. The MEP/DOXP pathway, operating in the plastids, is responsible for the formation of essential oil monoterpenes and linalyl acetate, some sesquiterpenes, diterpenes, and carotenoids and phytol. The mevalonate pathway, operating in the cytosol, gives rise to triterpenes, sterols, and most sesquiterpenes.

[C5 isoprenoid biosynthesis, non-mevalonate pathway (module M00096, complete in this genome)]
(1) D-Glyceraldehyde 3-phosphate + Pyruvate <=> 1-Deoxy-D-xylulose 5-phosphate. Pyruvate + D-Glyceraldehyde 3-phosphate <=> 1-Deoxy-D-xylulose 5-phosphate + CO2 (R05636, EC 2.2.1.7). Catalysed by 1-deoxy-D-xylulose-5-phosphate synthase: COO91_01266, COO91_02464.
(2) 1-Deoxy-D-xylulose 5-phosphate => 2-C-Methyl-D-erythritol 4-phosphate. 2-C-Methyl-D-erythritol 4-phosphate + NADP+ <=> 1-Deoxy-D-xylulose 5-phosphate + NADPH + H+ (R05688, EC 1.1.1.267). Catalysed by 1-deoxy-D-xylulose-5-phosphate reductoisomerase: COO91_01278, COO91_02911.
(3) 2-C-Methyl-D-erythritol 4-phosphate => 4-(Cytidine 5'-diphospho)-2-C-methyl-D-erythritol. 2-C-Methyl-D-erythritol 4-phosphate + CTP <=> 4-(Cytidine 5'-diphospho)-2-C-methyl-D-erythritol + Diphosphate (R05633, EC 2.7.7.60). Catalysed by 2-C-methyl-D-erythritol 4-phosphate cytidylyltransferase: COO91_01292, COO91_08978.
(4) 4-(Cytidine 5'-diphospho)-2-C-methyl-D-erythritol => 2-Phospho-4-(cytidine 5'-diphospho)-2-C-methyl-D-erythritol. 4-(Cytidine 5'-diphospho)-2-C-methyl-D-erythritol + ATP <=> 2-Phospho-4-(cytidine 5'-diphospho)-2-C-methyl-D-erythritol + ADP (R05634, EC 2.7.1.148). Catalysed by 4-diphosphocytidyl-2-C-methyl-D-erythritol kinase: COO91_01276, COO91_03720.
(5) 2-Phospho-4-(cytidine 5'-diphospho)-2-C-methyl-D-erythritol => 2-C-Methyl-D-erythritol 2,4-cyclodiphosphate. 2-Phospho-4-(cytidine 5'-diphospho)-2-C-methyl-D-erythritol <=> 2-C-Methyl-D-erythritol 2,4-cyclodiphosphate + CMP (R05637, EC 4.6.1.12). Catalysed by 2-C-methyl-D-erythritol 2,4-cyclodiphosphate synthase: COO91_01291, COO91_02768.
(6) 2-C-Methyl-D-erythritol 2,4-cyclodiphosphate => 1-Hydroxy-2-methyl-2-butenyl 4-diphosphate. 2-C-Methyl-D-erythritol 2,4-cyclodiphosphate + 2 Reduced ferredoxin <=> 1-Hydroxy-2-methyl-2-butenyl 4-diphosphate + H2O + 2 Oxidized ferredoxin (R08689, EC 1.17.7.1). Catalysed by (E)-4-hydroxy-3-methylbut-2-enyl-diphosphate synthase: COO91_01267, COO91_08968. Alternatively: 1-Hydroxy-2-methyl-2-butenyl 4-diphosphate + H2O + Oxidized flavodoxin <=> 2-C-Methyl-D-erythritol 2,4-cyclodiphosphate + Reduced flavodoxin (R10859, EC 1.17.7.3). Catalysed by (E)-4-hydroxy-3-methylbut-2-enyl-diphosphate synthase: COO91_01267, COO91_08968.
(7) 1-Hydroxy-2-methyl-2-butenyl 4-diphosphate => Isopentenyl diphosphate. 1-Hydroxy-2-methyl-2-butenyl 4-diphosphate + 2 Reduced ferredoxin + 2 H+ <=> Isopentenyl diphosphate + 2 Oxidized ferredoxin + H2O (R05884, EC 1.17.7.4). Catalysed by 4-hydroxy-3-methylbut-2-en-1-yl diphosphate reductase: COO91_01273, COO91_07177.
(8) Isopentenyl diphosphate <=> Dimethylallyl diphosphate (R01123, EC 5.3.3.2). Catalysed by isopentenyl-diphosphate Delta-isomerase: COO91_06952.

[C10-C20 isoprenoid biosynthesis, bacteria (module M00364, complete in this genome)]
(1) Dimethylallyl diphosphate + Isopentenyl diphosphate => Geranyl diphosphate. Dimethylallyl diphosphate + Isopentenyl diphosphate <=> Diphosphate + Geranyl diphosphate (R01658, EC 2.5.1.1). Catalysed by geranylgeranyl diphosphate synthase, type II: COO91_01269, COO91_04114.
(2) Geranyl diphosphate + Isopentenyl diphosphate => trans,trans-Farnesyl diphosphate. Geranyl diphosphate + Isopentenyl diphosphate <=> Diphosphate + trans,trans-Farnesyl diphosphate (R02003, EC 2.5.1.10). Catalysed by geranylgeranyl diphosphate synthase, type II: COO91_01269, COO91_04114.
(3) trans,trans-Farnesyl diphosphate + Isopentenyl diphosphate => Geranylgeranyl diphosphate. trans,trans-Farnesyl diphosphate + Isopentenyl diphosphate <=> Diphosphate + Geranylgeranyl diphosphate (R02061, EC 2.5.1.29). Catalysed by geranylgeranyl diphosphate synthase, type II: COO91_01269, COO91_04114.

[Further reactions]
* Acetyl-CoA <=> Acetoacetyl-CoA. 2 Acetyl-CoA <=> CoA + Acetoacetyl-CoA (R00238, EC 2.3.1.9). Catalysed by acetyl-CoA C-acetyltransferase: COO91_02130.
* trans-Anhydromevalonate 5-phosphate => Isopentenyl phosphate. trans-Anhydromevalonate 5-phosphate <=> Isopentenyl phosphate + CO2 (R12895, EC 4.1.1.126). Catalysed by flavin prenyltransferase: COO91_07408.
* 1-Hydroxy-2-methyl-2-butenyl 4-diphosphate => Dimethylallyl diphosphate. Dimethylallyl diphosphate + 2 Oxidized ferredoxin + H2O <=> 1-Hydroxy-2-methyl-2-butenyl 4-diphosphate + 2 Reduced ferredoxin + 2 H+ (R08210, EC 1.17.7.4). Catalysed by 4-hydroxy-3-methylbut-2-en-1-yl diphosphate reductase: COO91_01273, COO91_07177.
* Geranyl diphosphate => all-trans-Nonaprenyl diphosphate. Geranyl diphosphate + 7 Isopentenyl diphosphate <=> all-trans-Nonaprenyl diphosphate + 7 Diphosphate (R09250, EC 2.5.1.84). Catalysed by all-trans-nonaprenyl-diphosphate synthase: COO91_05413.
* trans,trans-Farnesyl diphosphate => di-trans,poly-cis-Undecaprenyl diphosphate. trans,trans-Farnesyl diphosphate + 8 Isopentenyl diphosphate <=> di-trans,poly-cis-Undecaprenyl diphosphate + 8 Diphosphate (R06447, EC 2.5.1.31). Catalysed by undecaprenyl diphosphate synthase: COO91_02927.
* Geranylgeranyl diphosphate => Phytyl diphosphate. Geranylgeranyl diphosphate + 3 H+ + 3 NADPH <=> Phytyl diphosphate + 3 NADP+ (R02063, EC 1.3.1.83). Catalysed by geranylgeranyl diphosphate/geranylgeranyl-bacteriochlorophyllide a reductase: COO91_03837.
* Geranylgeranyl diphosphate => all-trans-Nonaprenyl diphosphate. Geranylgeranyl diphosphate + 5 Isopentenyl diphosphate <=> all-trans-Nonaprenyl diphosphate + 5 Diphosphate (R09251, EC 2.5.1.85). Catalysed by all-trans-nonaprenyl-diphosphate synthase: COO91_05413.

[Compounds on the reference map, across all species]
Pyruvate; Acetyl-CoA; D-Glyceraldehyde 3-phosphate; Isopentenyl diphosphate; Dimethylallyl diphosphate; Acetoacetyl-CoA; Geranyl diphosphate; Geranylgeranyl diphosphate; (S)-3-Hydroxy-3-methylglutaryl-CoA; (R)-Mevalonate; trans,trans-Farnesyl diphosphate; (R)-5-Phosphomevalonate; (2E,6E)-Farnesol; (R)-5-Diphosphomevalonate; all-trans-Hexaprenyl diphosphate; cis-1,4-Polyisoprene; 2-trans,6-trans-Farnesal; all-trans-Nonaprenyl diphosphate; all-trans-Octaprenyl diphosphate; all-trans-Heptaprenyl diphosphate; Protein C-terminal S-farnesyl-L-cysteine; di-trans,poly-cis-Undecaprenyl diphosphate; Protein C-terminal S-farnesyl-L-cysteine methyl ester; Phytyl diphosphate; ditrans,polycis-Polyprenyl diphosphate; Polyprenol; 2-C-Methyl-D-erythritol 4-phosphate; 4-(Cytidine 5'-diphospho)-2-C-methyl-D-erythritol; 2-Phospho-4-(cytidine 5'-diphospho)-2-C-methyl-D-erythritol; 1-Deoxy-D-xylulose 5-phosphate; 2-C-Methyl-D-erythritol 2,4-cyclodiphosphate; 1-Hydroxy-2-methyl-2-butenyl 4-diphosphate; Isoprene; 2-cis,6-trans-Farnesyl diphosphate; all-trans-Decaprenyl diphosphate; trans,octacis-Decaprenyl diphosphate; Farnesylcysteine; 2-cis,6-cis-Farnesyl diphosphate; tritrans,heptacis-Undecaprenyl diphosphate; trans,polycis-Polyprenyl diphosphate; S-Farnesyl protein; trans,trans-Farnesyl phosphate; Isopentenyl phosphate; (R)-Mevalonate 3-phosphate; (R)-Mevalonate 3,5-bisphosphate; trans-Anhydromevalonate 5-phosphate

[Modules complete in this genome]
* C10-C20 isoprenoid biosynthesis, bacteria (M00364)
* C5 isoprenoid biosynthesis, non-mevalonate pathway (M00096)

[Related pathways]
* Glycolysis / Gluconeogenesis; Steroid biosynthesis; Ubiquinone and other terpenoid-quinone biosynthesis; Cysteine and methionine metabolism; Carotenoid biosynthesis; Sesquiterpenoid and triterpenoid biosynthesis
